Organism: Eremothecium gossypii ATCC 10895. Proteins placed by automatic annotation (unreviewed entries).

Sub-pathway: S-adenosyl-L-methionine from L-methionine
Step 1 of 1: methionine adenosyltransferase (EC 2.5.1.6). Genes: AGOS_AFR692C (Q751Y3)
  L-methionine + ATP + H2O = S-adenosyl-L-methionine + phosphate + diphosphate [RHEA:21080]

Pathway: S-adenosyl-L-methionine biosynthesis (amino-acid biosynthesis) in Eremothecium gossypii ATCC 10895.
